Reactive oxygen species (ROS) homeostasis

Organism: Chara braunii
Source: Plant Reactome R-CBA-9607141

Inferred computationally, by protein orthology, from the curated rice pathway; names of forms and residue numbers follow that pathway's proteins.

Parent pathway: Detoxification; Root angle formation: elongation and curvature response
Contains the pathways:
- Generation of superoxide radicals
- Removal of superoxide radicals

Participating genes (sub-pathways included) (3): CBR_g17032, CBR_g29363, CBR_g49466
Oryza sativa Japonica Group genes: RBOHE, RBOHF